# Lipid metabolism > glycerolipid metabolism > phosphatidylcholine biosynthesis > CTP:phosphorylcholine cytidylyltransferase

Organism: Marchantia polymorpha
Source: MapMan bin assignment (MapMan store resource 538)

Genes assigned to this bin (1):
- mapoly0050s0111

Identifier: 5.2.5.3
Parent bin: Lipid metabolism > glycerolipid metabolism > phosphatidylcholine biosynthesis
